L-ascorbate biosynthesis in Herbidospora galbida

Class: Cofactor biosynthesis. Proteins placed by automatic annotation (unreviewed entries).

Other members. Genes: FDA94_19845 (A0A4U3MCK3)
